Neisseria gonorrhoeae FQ84

Carbohydrate-active enzymes of this genome, by CAZy family (locus or protein name [GenBank protein]).
Taxonomy ID: 485
Lineage: cellular organisms; Bacteria; Pseudomonadati; Pseudomonadota; Betaproteobacteria; Neisseriales; Neisseriaceae; Neisseria
Glycoside Hydrolases (GH) in 8 proteins; GlycosylTransferases (GT) in 22 proteins; Carbohydrate Esterases (CE) in 1 proteins; Carbohydrate-Binding Modules (CBM) in 3 proteins

GH3
  EGH15_00885 [AZG17502.1]
GH23
  EGH15_06245 [AZG18385.1]
  EGH15_12955 [AZG19414.1]
GH23+CBM50+CBM50
  EGH15_03535 [AZG17955.1]
GH102
  EGH15_12385 [AZG19657.1]
GH103
  EGH15_03630 (MltB) [AZG17971.1]
GH104
  EGH15_04680 [AZG19523.1]
GHnc
  EGH15_04575 [AZG18129.1]
GT2
  EGH15_01290 [AZG19483.1]
  EGH15_08010 [AZG18640.1]
  EGH15_13075 [AZG19437.1]
GT4
  EGH15_02525 (fragment) [AZG17782.1]
  EGH15_12600 [AZG19659.1]
  EGH15_02520 (fragment) [AZG17781.1]
  EGH15_08015 [AZG18641.1]
  EGH15_10585 [AZG19043.1]
  EGH15_02515 (fragment) [AZG17780.1]
GT8
  EGH15_13070 [AZG19436.1]
GT9
  EGH15_05975 (WaaF) [AZG18350.1]
  EGH15_11655 (WaaC) [AZG19206.1]
GT19
  EGH15_10710 [AZG19633.1]
GT25
  EGH15_13080 [AZG19438.1]
  EGH15_13065 [AZG19435.1]
GT28
  EGH15_09060 (MurG) [AZG18805.1]
GT30
  EGH15_11545 [AZG19185.1]
GT51
  EGH15_09460 (MtgA) [AZG18870.1]
  EGH15_00680 [AZG17466.1]
GT52
  EGH15_06550 [AZG18431.1]
GT104
  EGH15_05700 (EarP) [AZG18310.1]
GT119
  EGH15_09065 [AZG18806.1]
CE11
  EGH15_12495 [AZG19337.1]
CBM50
  EGH15_06360 [AZG18402.1]
  EGH15_11285 [AZG19149.1]